PWY-8086-GS in Candidatus Scatosoma pullistercoris
Subsystem of SRR22360832_bin.23 (ParkinsonLab/Chicken_microbiome), a genome-scale metabolic model of Candidatus Scatosoma pullistercoris. It holds 3 reactions and 2 genes.

- NAD + L-Lactate <=> H+ + NADH + Pyruvate in the cytosol. (S)-Lactate:NAD+ oxidoreductase (EC 1.1.1.27), encoded by k141_233957_3923_2994. KEGG R00703; MetaNetX MNXR101040.
- L-Malate <=> H2O + Fumarate in the cytosol. (S)-malate hydro-lyase (fumarate-forming) (EC 4.2.1.2), encoded by k141_233957_2918_1548. KEGG R01082; MetaNetX MNXR99705.
- NAD + 3-Mercaptolactate <=> H+ + NADH + Mercaptopyruvate in the cytosol. 3-Mercaptolactate:NAD+ oxidoreductase (EC 1.1.1.27), encoded by k141_233957_3923_2994. KEGG R03104; MetaNetX MNXR107949.

Genes: k141_233957_3923_2994, k141_233957_2918_1548